Organism: Escherichia coli O157 H7 str Sakai, genome GCF_000008865.2 (Gammaproteobacteria); 5 of 7 orthologous groups of one pathway present.

- NrdD, Anaerobic ribonucleoside-triphosphate reductase (COG1328; EC 1.1.98.6): ECs_5215 (NP_313242.1, 712 aa)
  a ribonucleoside 5'-triphosphate + formate + H(+) = a 2'-deoxyribonucleoside 5'-triphosphate + CO2 + H2O
- Dcd, dCTP deaminase (COG0717; EC 3.5.4.13): ECs_2872 (NP_310899.1, 193 aa)
  dCTP + H2O + H(+) = dUTP + NH4(+)
- Dut, dUTP pyrophosphatase (dUTPase) (COG0756; EC 3.6.1.23): ECs_4515 (NP_312542.2, 152 aa)
  dUTP + H2O = dUMP + diphosphate + H(+)
- ThyA, Thymidylate synthase (COG0207; EC 2.1.1.45): ECs_3684 (NP_311711.1, 264 aa)
  dUMP + (6R)-5,10-methylene-5,6,7,8-tetrahydrofolate = 7,8-dihydrofolate + dTMP
- Tmk, Thymidylate kinase (COG0125; EC 2.7.4.9): ECs_1476 (NP_309503.1, 213 aa)
  dTMP + ATP = dTDP + ADP
Not found in this genome: Dut2 (COG4508), ThyX (COG1351)

Pathway or system: Thymidylate biosynthesis.
